Organism: Mus musculus
Source: Rat Genome Database disease ontology annotations
Evidence codes: ISO sequence orthology

Genes annotated directly (1):
- Ikbkg (inhibitor of kappaB kinase gamma): ISO from OMIM; ISO from ClinVar PMID:15229184; ISO PMID:16333836

Disease: ectodermal dysplasia and immunodeficiency 1
An ectodermal dysplasia and immunodeficiency that is characterized by onset of recurrent severe infections due to immunodeficiency in early infancy or in the first years of life and that has material basis in hemizygous mutation in the IKK-gamma gene (IKBKG) on chromosome Xq28.
Identifier: DOID:0081078
Synonyms: anhidrotic ectodermal dysplasia with immunodeficiency, osteopetrosis, and lymphedema; EDAID1; OLEDAID; XHM-ED; X-linked hyper-IgM immunodeficiency with hypohidrotic ectodermal dysplasia
Parent terms: is a CD40 ligand deficiency; is a ectodermal dysplasia and immune deficiency; is a osteopetrosis; is a lymphedema
